Glycogen biosynthesis in Paenibacillus beijingensis

Class: Glycan biosynthesis. Proteins placed by automatic annotation (unreviewed entries).

Member: glucose-1-phosphate adenylyltransferase (EC 2.7.7.27). Genes: glgC (VN24_03755, A0A0D5NFY4), glgC (VN24_25500, A0A0D5NPW7)
  alpha-D-glucose 1-phosphate + ATP + H(+) = ADP-alpha-D-glucose + diphosphate [RHEA:12120]
Member: starch synthase (EC 2.4.1.21). Genes: glgA (VN24_25490, A0A0D5NPR6)
  [(1->4)-alpha-D-glucosyl](n) + ADP-alpha-D-glucose = [(1->4)-alpha-D-glucosyl](n+1) + ADP + H(+) [RHEA:18189]
Other members. Genes: glgB (VN24_25505, A0A0D5NSY0)
